# Lysine biosynthesis - Dorea formicigenerans
KEGG pathway dfm00300
Organism: Dorea formicigenerans (Prokaryotes > Bacteria > Clostridia > Dorea)
Genes are placed on KEGG's reference pathway by orthology. The organism may not use every step.
Class: Metabolism > Amino acid metabolism

[Lysine biosynthesis, DAP aminotransferase pathway, aspartate => lysine (module M00527, complete in this genome)]
(1) L-Aspartate => 4-Phospho-L-aspartate. ATP + L-Aspartate <=> ADP + 4-Phospho-L-aspartate (R00480, EC 2.7.2.4). Catalysed by aspartate kinase: NQ560_07520, NQ560_09335.
(2) 4-Phospho-L-aspartate => L-Aspartate 4-semialdehyde. L-Aspartate 4-semialdehyde + Orthophosphate + NADP+ <=> 4-Phospho-L-aspartate + NADPH + H+ (R02291, EC 1.2.1.11). Catalysed by aspartate-semialdehyde dehydrogenase: asd (NQ560_07135).
(3) L-Aspartate 4-semialdehyde => (2S,4S)-4-Hydroxy-2,3,4,5-tetrahydrodipicolinate. L-Aspartate 4-semialdehyde + Pyruvate <=> (2S,4S)-4-Hydroxy-2,3,4,5-tetrahydrodipicolinate + H2O (R10147, EC 4.3.3.7). Catalysed by 4-hydroxy-tetrahydrodipicolinate synthase: dapA (NQ560_09375).
(4) (2S,4S)-4-Hydroxy-2,3,4,5-tetrahydrodipicolinate => 2,3,4,5-Tetrahydrodipicolinate. 2,3,4,5-Tetrahydrodipicolinate + NAD+ + H2O <=> (2S,4S)-4-Hydroxy-2,3,4,5-tetrahydrodipicolinate + NADH + H+ (R04198, EC 1.17.1.8). Catalysed by 4-hydroxy-tetrahydrodipicolinate reductase: dapB (NQ560_09370). Alternatively: 2,3,4,5-Tetrahydrodipicolinate + NADP+ + H2O <=> (2S,4S)-4-Hydroxy-2,3,4,5-tetrahydrodipicolinate + NADPH + H+ (R04199, EC 1.17.1.8). Catalysed by 4-hydroxy-tetrahydrodipicolinate reductase: dapB.
(5) 2,3,4,5-Tetrahydrodipicolinate <=> LL-2,6-Diaminoheptanedioate. LL-2,6-Diaminoheptanedioate + 2-Oxoglutarate <=> 2,3,4,5-Tetrahydrodipicolinate + L-Glutamate + H2O (R07613, EC 2.6.1.83). Catalysed by LL-diaminopimelate aminotransferase: NQ560_04135.
(6) LL-2,6-Diaminoheptanedioate <=> meso-2,6-Diaminoheptanedioate (R02735, EC 5.1.1.7). Catalysed by diaminopimelate epimerase: dapF (NQ560_04130), dapF (NQ560_11510).
(7) meso-2,6-Diaminoheptanedioate => L-Lysine. meso-2,6-Diaminoheptanedioate <=> L-Lysine + CO2 (R00451, EC 4.1.1.20). Catalysed by diaminopimelate decarboxylase: NQ560_08160.

[Lysine biosynthesis, succinyl-DAP pathway, aspartate => lysine (module M00016, partly present)]
(1) L-Aspartate => 4-Phospho-L-aspartate. Reaction R00480 (NQ560_07520, NQ560_09335), as in step 1 of module M00527.
(2) 4-Phospho-L-aspartate => L-Aspartate 4-semialdehyde. Reaction R02291 (asd), as in step 2 of module M00527.
(3) L-Aspartate 4-semialdehyde => (2S,4S)-4-Hydroxy-2,3,4,5-tetrahydrodipicolinate. Reaction R10147 (dapA), as in step 3 of module M00527.
(4) (2S,4S)-4-Hydroxy-2,3,4,5-tetrahydrodipicolinate => 2,3,4,5-Tetrahydrodipicolinate. Reaction R04198 (dapB), as in step 4 of module M00527. Alternatively: Reaction R04199 (dapB), as in step 4 of module M00527.
(5) 2,3,4,5-Tetrahydrodipicolinate => N-Succinyl-2-L-amino-6-oxoheptanedioate. Reaction R04365. No gene is listed for this step.
(6) N-Succinyl-2-L-amino-6-oxoheptanedioate <=> N-Succinyl-LL-2,6-diaminoheptanedioate. N-Succinyl-LL-2,6-diaminoheptanedioate + 2-Oxoglutarate <=> N-Succinyl-2-L-amino-6-oxoheptanedioate + L-Glutamate (R04475, EC 2.6.1.17). Catalysed by acetylornithine/N-succinyldiaminopimelate aminotransferase: NQ560_11340.
(7) N-Succinyl-LL-2,6-diaminoheptanedioate => LL-2,6-Diaminoheptanedioate. N-Succinyl-LL-2,6-diaminoheptanedioate + H2O <=> Succinate + LL-2,6-Diaminoheptanedioate (R02734, EC 3.5.1.18). Catalysed by succinyl-diaminopimelate desuccinylase: NQ560_00770.
(8) LL-2,6-Diaminoheptanedioate <=> meso-2,6-Diaminoheptanedioate. Reaction R02735 (dapF), as in step 6 of module M00527.
(9) meso-2,6-Diaminoheptanedioate => L-Lysine. Reaction R00451 (NQ560_08160), as in step 7 of module M00527.

[Further reactions]
- L-2-Amino-6-oxoheptanedioate <=> meso-2,6-Diaminoheptanedioate. meso-2,6-Diaminoheptanedioate + NADP+ + H2O <=> L-2-Amino-6-oxoheptanedioate + Ammonia + NADPH + H+ (R02755, EC 1.4.1.16). Catalysed by diaminopimelate dehydrogenase: NQ560_00465.
- meso-2,6-Diaminoheptanedioate => UDP-N-acetylmuramoyl-L-alanyl-gamma-D-glutamyl-meso-2,6-diaminopimelate. ATP + UDP-N-acetylmuramoyl-L-alanyl-D-glutamate + meso-2,6-Diaminoheptanedioate <=> ADP + Orthophosphate + UDP-N-acetylmuramoyl-L-alanyl-gamma-D-glutamyl-meso-2,6-diaminopimelate (R02788, EC 6.3.2.13). Catalysed by UDP-N-acetylmuramoyl-L-alanyl-D-glutamate--2,6-diaminopimelate ligase: NQ560_11120.
- UDP-N-acetylmuramoyl-L-alanyl-gamma-D-glutamyl-meso-2,6-diaminopimelate => UDP-N-acetylmuramoyl-L-alanyl-D-glutamyl-6-carboxy-L-lysyl-D-alanyl-D-alanine. ATP + UDP-N-acetylmuramoyl-L-alanyl-gamma-D-glutamyl-meso-2,6-diaminopimelate + D-Alanyl-D-alanine <=> ADP + Orthophosphate + UDP-N-acetylmuramoyl-L-alanyl-D-glutamyl-6-carboxy-L-lysyl-D-alanyl-D-alanine (R04617, EC 6.3.2.10). Catalysed by UDP-N-acetylmuramoyl-tripeptide--D-alanyl-D-alanine ligase: NQ560_13370.
- L-Homoserine <=> L-Aspartate 4-semialdehyde. L-Homoserine + NAD+ <=> L-Aspartate 4-semialdehyde + NADH + H+ (R01773, EC 1.1.1.3). Catalysed by homoserine dehydrogenase: NQ560_06325, NQ560_09340.
- L-Homoserine <=> L-Aspartate 4-semialdehyde. L-Homoserine + NADP+ <=> L-Aspartate 4-semialdehyde + NADPH + H+ (R01775, EC 1.1.1.3). Catalysed by homoserine dehydrogenase: NQ560_06325, NQ560_09340.

[Modules complete in this genome]
- Lysine biosynthesis, DAP dehydrogenase pathway, aspartate => lysine (M00526)
- Lysine biosynthesis, DAP aminotransferase pathway, aspartate => lysine (M00527)
